MapMan bin: RNA biosynthesis > RNA polymerase II-dependent transcription > transcription elongation > TFIIs transcription elongation factor
Species: Cenchrus purpureus
Database: MapMan bin assignment (PLAZA 5.0)
Identifier: 15.3.5.6
Parent bin: RNA biosynthesis > RNA polymerase II-dependent transcription > transcription elongation

Genes assigned to this bin (2):
- GWHGAORA020242
- GWHGAORA050404
